Drug metabolism - other enzymes in unclassified Ruminococcaceae (metagenomic species pangenome msp_2009)
Subsystem of Gut microbiome atlas model msp_2009, a genome-scale metabolic model of unclassified Ruminococcaceae (metagenomic species pangenome msp_2009). It holds 10 reactions.
The model file names no subsystems; reactions are grouped by the subsystem or pathway that their identifiers have in BiGG, VMH, KEGG or MetaCyc, so a group may be only a fragment of its pathway.

1. 5'-deoxy-5-fluorocytidine aminohydrolase (rxn11749), EC 3.5.4.5
   NH3 + Doxifluridine -> H2O + H+ + 5'-Deoxy-5-fluorocytidine  (cytosol)

2. 5'-deoxy-5-fluorouridine:phosphate deoxy-alpha-D-ribosyltransferase (rxn11750), EC 2.4.2.4
   Phosphate + H+ + Doxifluridine <-> 5-FU + 5-Deoxyribose-1-phosphate  (cytosol)

3. 5-fluorodeoxyuridine:phosphate deoxy-alpha-D-ribosyltransferase (rxn11758), EC 2.4.2.4
   deoxyribose-1-phosphate + 5-FU <-> Phosphate + H+ + Floxuridine  (cytosol)

4. ATP:5-fluorouridine 5'-phosphotransferase (rxn11760), EC 2.7.1.48
   ATP + 5-Fluorouridine <-> ADP + 5-Fluorouridine monophosphate  (cytosol)

5. 6-thioinosine 5'-monophosphate:diphosphate (rxn11765), EC 2.4.2.8
   PRPP + Mercaptopurine <-> PPi + 6-Thioinosine 5'-monophosphate  (cytosol)

6. 6-thioinosine 5'-monophosphate:NAD+ oxidoreductase (rxn11768), EC 1.1.1.205
   H2O + NAD + 6-Thioinosine 5'-monophosphate <-> NADH + H+ + 6-Thioxanthine 5'-monophosphate  (cytosol)

7. 6-methylthiopurine 5'-monophosphate ribonucleotide:diphosphate (rxn11766), EC 2.4.2.8
   PRPP + 6-Methylmercaptopurine -> PPi + 6-Methylthioinosine-5'-monophosphate  (cytosol)

8. 6-thioguanosine monophosphate:diphosphate (rxn11773), EC 2.4.2.8
   PRPP + Thioguanine <-> PPi + 6-Thioguanosine monophosphate  (cytosol)

9. 6-thioxanthine 5'-monophosphate:L-glutamine amido-ligase (rxn11772), EC 6.3.5.2
   PPi + AMP + L-Glutamate + H+ + 6-Thioguanosine monophosphate -> H2O + ATP + L-Glutamine + 6-Thioxanthine 5'-monophosphate  (cytosol)

10. SN38 glucuronide glucuronosohydrolase (rxn11788), EC 3.2.1.31
   H2O + SN-38G -> Glucuronate + SN-38  (cytosol)